A KEGG organism pathway
Organism: Streptomyces solicamelliae (Prokaryotes > Bacteria > Actinomycetota > Streptomyces)
Projected from a reference pathway through KEGG orthologs, so not all of it need apply to this organism.

[Reaction sequence 1 (genes listed for only part of it)]
1. Palmitoyl-CoA => trans-Hexadec-2-enoyl-CoA. Palmitoyl-CoA + FAD <=> trans-Hexadec-2-enoyl-CoA + FADH2 (R01279, EC 1.3.3.6, 1.3.8.7, 1.3.8.8). Catalysed by acyl-CoA oxidase: ABZO31_28375; acyl-CoA dehydrogenase: ABZO31_05980, ABZO31_25565, ABZO31_25825, ABZO31_29530, ABZO31_31035; long-chain-acyl-CoA dehydrogenase: ABZO31_11525, ABZO31_27845.
2. trans-Hexadec-2-enoyl-CoA <=> (S)-3-Hydroxyhexadecanoyl-CoA. (S)-3-Hydroxyhexadecanoyl-CoA <=> trans-Hexadec-2-enoyl-CoA + H2O (R04738, EC 4.2.1.17). Catalysed by enoyl-CoA hydratase: ABZO31_23495; 3-hydroxyacyl-CoA dehydrogenase / enoyl-CoA hydratase / 3-hydroxybutyryl-CoA epimerase: ABZO31_27855.
3. (S)-3-Hydroxyhexadecanoyl-CoA <=> 3-Oxopalmitoyl-CoA. (S)-3-Hydroxyhexadecanoyl-CoA + NAD+ <=> 3-Oxopalmitoyl-CoA + NADH + H+ (R04737, EC 1.1.1.35). Catalysed by 3-hydroxyacyl-CoA dehydrogenase / enoyl-CoA hydratase / 3-hydroxybutyryl-CoA epimerase: ABZO31_27855.
4. 3-Oxopalmitoyl-CoA <=> Tetradecanoyl-CoA + Acetyl-CoA. Tetradecanoyl-CoA + Acetyl-CoA <=> CoA + 3-Oxopalmitoyl-CoA (R03991, EC 2.3.1.16). Catalysed by acetyl-CoA acyltransferase: ABZO31_04110, ABZO31_07755, ABZO31_09325, ABZO31_09515, ABZO31_25950.
5. Tetradecanoyl-CoA => trans-Tetradec-2-enoyl-CoA. Tetradecanoyl-CoA + FAD <=> trans-Tetradec-2-enoyl-CoA + FADH2 (R03990, EC 1.3.3.6, 1.3.8.7, 1.3.8.8). Catalysed by acyl-CoA oxidase: ABZO31_28375; acyl-CoA dehydrogenase: ABZO31_05980, ABZO31_25565, ABZO31_25825, ABZO31_29530, ABZO31_31035; long-chain-acyl-CoA dehydrogenase: ABZO31_11525, ABZO31_27845.
6. trans-Tetradec-2-enoyl-CoA <=> (S)-3-Hydroxytetradecanoyl-CoA. (S)-3-Hydroxytetradecanoyl-CoA <=> trans-Tetradec-2-enoyl-CoA + H2O (R04740, EC 4.2.1.17). Catalysed by enoyl-CoA hydratase: ABZO31_23495; 3-hydroxyacyl-CoA dehydrogenase / enoyl-CoA hydratase / 3-hydroxybutyryl-CoA epimerase: ABZO31_27855.
7. (S)-3-Hydroxytetradecanoyl-CoA <=> 3-Oxotetradecanoyl-CoA. (S)-3-Hydroxytetradecanoyl-CoA + NAD+ <=> 3-Oxotetradecanoyl-CoA + NADH (R04739, EC 1.1.1.35). Catalysed by 3-hydroxyacyl-CoA dehydrogenase / enoyl-CoA hydratase / 3-hydroxybutyryl-CoA epimerase: ABZO31_27855.
8. 3-Oxotetradecanoyl-CoA <=> Lauroyl-CoA + Acetyl-CoA. Lauroyl-CoA + Acetyl-CoA <=> CoA + 3-Oxotetradecanoyl-CoA (R03858, EC 2.3.1.16). Catalysed by acetyl-CoA acyltransferase: ABZO31_04110, ABZO31_07755, ABZO31_09325, ABZO31_09515, ABZO31_25950.
9. Lauroyl-CoA => 2-trans-Dodecenoyl-CoA. Lauroyl-CoA + FAD <=> 2-trans-Dodecenoyl-CoA + FADH2 (R03857, EC 1.3.3.6, 1.3.8.7, 1.3.8.8). Catalysed by acyl-CoA oxidase: ABZO31_28375; acyl-CoA dehydrogenase: ABZO31_05980, ABZO31_25565, ABZO31_25825, ABZO31_29530, ABZO31_31035; long-chain-acyl-CoA dehydrogenase: ABZO31_11525, ABZO31_27845.
10. 2-trans-Dodecenoyl-CoA <=> (S)-3-Hydroxydodecanoyl-CoA. (S)-3-Hydroxydodecanoyl-CoA <=> 2-trans-Dodecenoyl-CoA + H2O (R04170, EC 4.2.1.17). Catalysed by enoyl-CoA hydratase: ABZO31_23495; 3-hydroxyacyl-CoA dehydrogenase / enoyl-CoA hydratase / 3-hydroxybutyryl-CoA epimerase: ABZO31_27855.
11. (S)-3-Hydroxydodecanoyl-CoA <=> 3-Oxododecanoyl-CoA. (S)-3-Hydroxydodecanoyl-CoA + NAD+ <=> 3-Oxododecanoyl-CoA + NADH + H+ (R04741, EC 1.1.1.35). Catalysed by 3-hydroxyacyl-CoA dehydrogenase / enoyl-CoA hydratase / 3-hydroxybutyryl-CoA epimerase: ABZO31_27855.
12. 3-Oxododecanoyl-CoA <=> Decanoyl-CoA + Acetyl-CoA. Decanoyl-CoA + Acetyl-CoA <=> CoA + 3-Oxododecanoyl-CoA (R04742, EC 2.3.1.16). Catalysed by acetyl-CoA acyltransferase: ABZO31_04110, ABZO31_07755, ABZO31_09325, ABZO31_09515, ABZO31_25950.
13. Decanoyl-CoA => trans-Dec-2-enoyl-CoA. Decanoyl-CoA + FAD <=> trans-Dec-2-enoyl-CoA + FADH2 (R04754, EC 1.3.3.6, 1.3.8.7, 1.3.8.8). Catalysed by acyl-CoA oxidase: ABZO31_28375; acyl-CoA dehydrogenase: ABZO31_05980, ABZO31_25565, ABZO31_25825, ABZO31_29530, ABZO31_31035; long-chain-acyl-CoA dehydrogenase: ABZO31_11525, ABZO31_27845.
14. trans-Dec-2-enoyl-CoA <=> (S)-Hydroxydecanoyl-CoA. (S)-Hydroxydecanoyl-CoA <=> trans-Dec-2-enoyl-CoA + H2O (R04744, EC 4.2.1.17). Catalysed by enoyl-CoA hydratase: ABZO31_23495; 3-hydroxyacyl-CoA dehydrogenase / enoyl-CoA hydratase / 3-hydroxybutyryl-CoA epimerase: ABZO31_27855.
15. (S)-Hydroxydecanoyl-CoA <=> 3-Oxodecanoyl-CoA. Reaction R04743. No gene is listed for this step.
16. 3-Oxodecanoyl-CoA <=> Octanoyl-CoA + Acetyl-CoA. Octanoyl-CoA + Acetyl-CoA <=> CoA + 3-Oxodecanoyl-CoA (R03778, EC 2.3.1.16). Catalysed by acetyl-CoA acyltransferase: ABZO31_04110, ABZO31_07755, ABZO31_09325, ABZO31_09515, ABZO31_25950.
17. Octanoyl-CoA => trans-Oct-2-enoyl-CoA. Octanoyl-CoA + FAD <=> trans-Oct-2-enoyl-CoA + FADH2 (R03777, EC 1.3.3.6, 1.3.8.7, 1.3.8.8). Catalysed by acyl-CoA oxidase: ABZO31_28375; acyl-CoA dehydrogenase: ABZO31_05980, ABZO31_25565, ABZO31_25825, ABZO31_29530, ABZO31_31035; long-chain-acyl-CoA dehydrogenase: ABZO31_11525, ABZO31_27845.
18. trans-Oct-2-enoyl-CoA <=> (S)-3-Hydroxyoctanoyl-CoA. (S)-3-Hydroxyoctanoyl-CoA <=> trans-Oct-2-enoyl-CoA + H2O (R04746, EC 4.2.1.17). Catalysed by enoyl-CoA hydratase: ABZO31_23495; 3-hydroxyacyl-CoA dehydrogenase / enoyl-CoA hydratase / 3-hydroxybutyryl-CoA epimerase: ABZO31_27855.
19. (S)-3-Hydroxyoctanoyl-CoA <=> 3-Oxooctanoyl-CoA. (S)-3-Hydroxyoctanoyl-CoA + NAD+ <=> 3-Oxooctanoyl-CoA + NADH + H+ (R04745, EC 1.1.1.35). Catalysed by 3-hydroxyacyl-CoA dehydrogenase / enoyl-CoA hydratase / 3-hydroxybutyryl-CoA epimerase: ABZO31_27855.
20. 3-Oxooctanoyl-CoA <=> Hexanoyl-CoA + Acetyl-CoA. Hexanoyl-CoA + Acetyl-CoA <=> CoA + 3-Oxooctanoyl-CoA (R04747, EC 2.3.1.16). Catalysed by acetyl-CoA acyltransferase: ABZO31_04110, ABZO31_07755, ABZO31_09325, ABZO31_09515, ABZO31_25950.
21. Hexanoyl-CoA => trans-Hex-2-enoyl-CoA. Hexanoyl-CoA + FAD <=> trans-Hex-2-enoyl-CoA + FADH2 (R04751, EC 1.3.3.6, 1.3.8.7, 1.3.8.8). Catalysed by acyl-CoA oxidase: ABZO31_28375; acyl-CoA dehydrogenase: ABZO31_05980, ABZO31_25565, ABZO31_25825, ABZO31_29530, ABZO31_31035; long-chain-acyl-CoA dehydrogenase: ABZO31_11525, ABZO31_27845.
22. trans-Hex-2-enoyl-CoA <=> (S)-Hydroxyhexanoyl-CoA. (S)-Hydroxyhexanoyl-CoA <=> trans-Hex-2-enoyl-CoA + H2O (R04749, EC 4.2.1.17). Catalysed by enoyl-CoA hydratase: ABZO31_23495; 3-hydroxyacyl-CoA dehydrogenase / enoyl-CoA hydratase / 3-hydroxybutyryl-CoA epimerase: ABZO31_27855.
23. (S)-Hydroxyhexanoyl-CoA <=> 3-Oxohexanoyl-CoA. (S)-Hydroxyhexanoyl-CoA + NAD+ <=> 3-Oxohexanoyl-CoA + NADH + H+ (R04748, EC 1.1.1.35). Catalysed by 3-hydroxyacyl-CoA dehydrogenase / enoyl-CoA hydratase / 3-hydroxybutyryl-CoA epimerase: ABZO31_27855.
24. 3-Oxohexanoyl-CoA <=> Butanoyl-CoA + Acetyl-CoA. Acetyl-CoA + Butanoyl-CoA <=> CoA + 3-Oxohexanoyl-CoA (R01177, EC 2.3.1.16, 2.3.1.9). Catalysed by acetyl-CoA C-acetyltransferase: ABZO31_01585, ABZO31_13025, ABZO31_19095, ABZO31_23195, ABZO31_27850; acetyl-CoA acyltransferase: ABZO31_04110, ABZO31_07755, ABZO31_09325, ABZO31_09515, ABZO31_25950.
25. Butanoyl-CoA => Crotonoyl-CoA. Butanoyl-CoA + FAD <=> FADH2 + Crotonoyl-CoA (R01175, EC 1.3.3.6, 1.3.8.7). Catalysed by acyl-CoA oxidase: ABZO31_28375; acyl-CoA dehydrogenase: ABZO31_05980, ABZO31_25565, ABZO31_25825, ABZO31_29530, ABZO31_31035.
26. Crotonoyl-CoA <=> (S)-3-Hydroxybutanoyl-CoA. (S)-3-Hydroxybutanoyl-CoA <=> Crotonoyl-CoA + H2O (R03026, EC 4.2.1.17). Catalysed by enoyl-CoA hydratase: ABZO31_23495; 3-hydroxyacyl-CoA dehydrogenase / enoyl-CoA hydratase / 3-hydroxybutyryl-CoA epimerase: ABZO31_27855.
27. (S)-3-Hydroxybutanoyl-CoA <=> Acetoacetyl-CoA. (S)-3-Hydroxybutanoyl-CoA + NAD+ <=> Acetoacetyl-CoA + NADH + H+ (R01975, EC 1.1.1.35). Catalysed by 3-hydroxyacyl-CoA dehydrogenase / enoyl-CoA hydratase / 3-hydroxybutyryl-CoA epimerase: ABZO31_27855.
28. Acetoacetyl-CoA <=> Acetyl-CoA. 2 Acetyl-CoA <=> CoA + Acetoacetyl-CoA (R00238, EC 2.3.1.16, 2.3.1.9). Catalysed by acetyl-CoA C-acetyltransferase: ABZO31_01585, ABZO31_13025, ABZO31_19095, ABZO31_23195, ABZO31_27850; acetyl-CoA acyltransferase: ABZO31_04110, ABZO31_07755, ABZO31_09325, ABZO31_09515, ABZO31_25950.

[Further reactions]
  Hexadecanoic acid <=> Palmitoyl-CoA. ATP + Hexadecanoic acid + CoA <=> AMP + Palmitoyl-CoA + Diphosphate (R01280, EC 6.2.1.3). Catalysed by long-chain-fatty-acid---CoA ligase: ABZO31_01655, ABZO31_07705, ABZO31_08415, ABZO31_10480, ABZO31_19100, ABZO31_25535, ABZO31_27535, ABZO31_27745, ABZO31_28865, ABZO31_33675.
  (S)-3-Hydroxybutanoyl-CoA <=> (R)-3-Hydroxybutanoyl-CoA (R03276, EC 5.1.2.3). Catalysed by 3-hydroxyacyl-CoA dehydrogenase / enoyl-CoA hydratase / 3-hydroxybutyryl-CoA epimerase: ABZO31_27855.
  Glutaryl-CoA => Crotonoyl-CoA. Glutaryl-CoA + FAD <=> FADH2 + Crotonoyl-CoA + CO2 (R02487, EC 1.3.8.6). Catalysed by glutaryl-CoA dehydrogenase: ABZO31_02080, ABZO31_06340.
  Primary alcohol <=> Aldehyde. Primary alcohol + NAD+ <=> Aldehyde + NADH + H+ (R00623, EC 1.1.1.1). Catalysed by S-(hydroxymethyl)glutathione dehydrogenase / alcohol dehydrogenase: ABZO31_06060, ABZO31_09280, ABZO31_28855.
  Aldehyde <=> Fatty acid. Aldehyde + NAD+ + H2O <=> Fatty acid + NADH + H+ (R00631, EC 1.2.1.3). Catalysed by aldehyde dehydrogenase (NAD+): ABZO31_02250, ABZO31_06065, ABZO31_09465, ABZO31_18400, ABZO31_20800.
  Fatty acid => omega-Hydroxy fatty acid. Fatty acid + Oxygen + 2 Reduced rubredoxin + 2 H+ <=> omega-Hydroxy fatty acid + 2 Oxidized rubredoxin + H2O (R01347, EC 1.14.15.3). Catalysed by alkane 1-monooxygenase: ABZO31_32700.
  Oxidized rubredoxin => Reduced rubredoxin. 2 Reduced rubredoxin + NAD+ + H+ <=> 2 Oxidized rubredoxin + NADH (R02000, EC 1.18.1.3). Catalysed by 3-phenylpropionate/trans-cinnamate dioxygenase ferredoxin reductase component: ABZO31_08290, ABZO31_10085, ABZO31_32715.
  Reduced rubredoxin + Alkane => Primary alcohol + Oxidized rubredoxin. Alkane + 2 Reduced rubredoxin + Oxygen + 2 H+ <=> 2 Oxidized rubredoxin + Primary alcohol + H2O (R02281, EC 1.14.15.3). Catalysed by alkane 1-monooxygenase: ABZO31_32700.

Name of this pathway: Fatty acid degradation - Streptomyces solicamelliae
KEGG pathway ssoc00071
Class: Metabolism > Lipid metabolism

[Modules complete in this genome]
  beta-Oxidation, acyl-CoA synthesis (M00086)
  beta-Oxidation (M00087)
